Organism: Petunia axillaris
Source: MapMan bin assignment (PLAZA 5.0)

Genes assigned to this bin (1):
- Peaxi162Scf00021g00818

MapMan bin: Enzyme classification > EC_6 ligases > EC_6.4 ligase forming carbon-carbon bond
Identifier: 50.6.4
Parent bin: Enzyme classification > EC_6 ligases
